Organism: Mus musculus (translated from human by orthology)

Regulation collected from pathway and interaction resources:
Binding partners, no direction known: Ppp6r1 [HINT, IntAct; PMID 18186651, 24255178, 35271311]

Target: Ankrd52
Identifier: Q8BTI7
Protein name: Serine/threonine-protein phosphatase 6 regulatory ankyrin repeat subunit C